Rhodotorula_sp_JG_1b (RamanLab/Metabolic-Modelling-of-the-ISS-Microbiome): Sphingolipid metabolism
Organism: Rhodotorula sp.
55 reactions and 13 genes.
The model file names no subsystems; reactions are grouped by the subsystem or pathway that their identifiers have in BiGG, VMH, KEGG or MetaCyc, so a group may be only a fragment of its pathway.

1. sphingoid base phosphate phosphatase sphinganine 1 phosphatase endoplasmic reticulum, EC 3.1.3.4, 3.1.3.-
   H2O + Sphinganine 1-phosphate => Phosphate + Sphinganine  (r0)
   Genes: RHOSPDRAFT_36041
   Rhea 27515, 27517; KEGG R06520; MetaNetX MNXR104280

2. Ceramide 1 synthase 26C endoplasmic reticular
   Hexacosanoyl-CoA + Sphinganine => Ceramide-1 Sphinganine:n-C26:0) + CoA + H+  (r0)
   Genes: RHOSPDRAFT_20762
   MetaNetX MNXR126619

3. Ceramide 1 synthase 24C endoplasmic reticular
   Sphinganine + tetracosanoyl-CoA (n-C24:0CoA) => Ceramide-1 Sphinganine:n-C24:0) + CoA + H+  (r0)
   Genes: RHOSPDRAFT_20762

4. sphingoid base phosphate phosphatase phytosphingosine 1 phosphate endoplasmic reticulum
   H2O + Phytosphingosine 1-phosphate => Phosphate + Phytosphingosine  (r0)
   Genes: RHOSPDRAFT_36041
   MetaNetX MNXR104281

5. Ceramide 2 synthase 24C endoplasmic reticular
   Phytosphingosine + tetracosanoyl-CoA (n-C24:0CoA) => Ceramide-2 Phytosphingosine:n-C24:0) + CoA + H+  (r0)
   Genes: RHOSPDRAFT_20762

6. Ceramide 2 synthase 26C endoplasmic reticular
   Hexacosanoyl-CoA + Phytosphingosine => Ceramide-2 Phytosphingosine:n-C26:0) + CoA + H+  (r0)
   Genes: RHOSPDRAFT_20762
   MetaNetX MNXR126618

7. serine C palmitoyltransferase, EC 2.3.1.50
   H+ + Palmitoyl-CoA + L-Serine => 3-Dehydrosphinganine + CO2 + CoA  (cytosol)
   Genes: RHOSPDRAFT_28096 and RHOSPDRAFT_2937
   Rhea 14764, 14762; KEGG R01281; MetaNetX MNXR104347

8. 3 Dehydrosphinganine reductase, EC 1.1.1.102
   3-Dehydrosphinganine + H+ + NADPH => NADP + Sphinganine  (cytosol)
   Genes: RHOSPDRAFT_21998
   Rhea 22642; KEGG R02978; MetaNetX MNXR94866

9. sphingolipid long chain base kinase sphinganine, EC 2.7.1.91
   ATP + Sphinganine => ADP + H+ + Sphinganine 1-phosphate  (cytosol)
   Genes: RHOSPDRAFT_22074
   Rhea 15466, 15468; KEGG R02976; MetaNetX MNXR104439

10. sphinganine phosphate lyase, EC 4.1.2.27
   Sphinganine 1-phosphate => Phosphoethanolamine + Hexadecanal  (cytosol)
   Genes: RHOSPDRAFT_33957
   Rhea 18596, 18594; KEGG R02464; MetaNetX MNXR104365

11. Ceramide-1 synthase (24C)
   Sphinganine + tetracosanoyl-CoA (n-C24:0CoA) => Ceramide-1 Sphinganine:n-C24:0) + CoA + H+  (cytosol)
   Genes: RHOSPDRAFT_20762

12. Inositol phosphorylceramide synthase ceramide 1 24C yeast specific
   Ceramide-1 Sphinganine:n-C24:0) + 0.01 phosphatidyl 1D myo inositol yeast specific => 0.01 1,2-Diacylglycerol, yeast-specific + 0.01 Inositol phosphorylceramide, ceramide-1 (24C), yeast-specific  (cytosol)
   Genes: RHOSPDRAFT_16857

13. inositol phosphorylceramide, ceramide-1 (24C) phospholipase C
   H2O + 0.01 Inositol phosphorylceramide, ceramide-1 (24C), yeast-specific => Ceramide-1 Sphinganine:n-C24:0) + H+ + Inositol 1-phosphate  (cytosol)
   Genes: RHOSPDRAFT_36958
   MetaNetX MNXR137429

14. mannose-inositiol phophorylceramide synthase (ceramide-1, 24C), yeast-specific
   GDP-mannose + 0.01 Inositol phosphorylceramide, ceramide-1 (24C), yeast-specific => GDP + H+ + 0.01 mannose-inositol phosphorylceramide, ceramide-1 (24C), yeast-specific  (cytosol)
   Genes: RHOSPDRAFT_3011
   MetaNetX MNXR136093

15. Mannose-inositol phosphorylceramide, ceramide-1 (24C) phospholipase C
   H2O + 0.01 mannose-inositol phosphorylceramide, ceramide-1 (24C), yeast-specific => Ceramide-1 Sphinganine:n-C24:0) + H+ + mannose-1D-myo-Inositol 1-phosphate  (cytosol)
   Genes: RHOSPDRAFT_36958
   MetaNetX MNXR137446

16. mannose inositol P 2 ceramide synthase ceramide 1 24C yeast specific
   0.01 mannose-inositol phosphorylceramide, ceramide-1 (24C), yeast-specific + 0.01 phosphatidyl 1D myo inositol yeast specific => 0.01 1,2-Diacylglycerol, yeast-specific + 0.01 mannose-(inositol-P)2-ceramide, ceramide-1 (24C), yeast-specific  (cytosol)
   Genes: RHOSPDRAFT_36113

17. Mannose-(inositol-P)2-ceramide, ceramide-1 (24C) phospholipase C
   H2O + 0.01 mannose-(inositol-P)2-ceramide, ceramide-1 (24C), yeast-specific => Ceramide-1 Sphinganine:n-C24:0) + H+ + Mannose-(inositol-P)2  (cytosol)
   Genes: RHOSPDRAFT_36958
   MetaNetX MNXR137440

18. Phytosphingosine synthesis, EC 1.14.13.169, 1.14.-.-
   H+ + NADPH + O2 + Sphinganine => H2O + NADP + Phytosphingosine  (cytosol)
   Genes: RHOSPDRAFT_31880
   KEGG R06525; MetaNetX MNXR110321, MNXR103263

19. Ceramide-2 synthase (26C)
   Hexacosanoyl-CoA + Phytosphingosine => Ceramide-2 Phytosphingosine:n-C26:0) + CoA + H+  (cytosol)
   Genes: RHOSPDRAFT_20762
   MetaNetX MNXR126618

20. Inositol phosphoryceramide synthase ceramide 2 26C yeast specific
   Ceramide-2 Phytosphingosine:n-C26:0) + 0.01 phosphatidyl 1D myo inositol yeast specific => 0.01 1,2-Diacylglycerol, yeast-specific + 0.01 Inositol phosphorylceramide, ceramide-2 (26C), yeast-specific  (cytosol)
   Genes: RHOSPDRAFT_16857

21. mannose-inositol phosphorylceramide synthase (ceramide-2, 26C), yeast-specific
   GDP-mannose + 0.01 Inositol phosphorylceramide, ceramide-2 (26C), yeast-specific => GDP + H+ + 0.01 mannose-inositol phosphorylceramide, ceramide-2 (26C), yeast-specific  (cytosol)
   Genes: RHOSPDRAFT_3011
   MetaNetX MNXR136090

22. Mannose-inositol phosphorylceramide, ceramide-2 (26C) phospholipase C
   H2O + 0.01 mannose-inositol phosphorylceramide, ceramide-2 (26C), yeast-specific => Ceramide-2 Phytosphingosine:n-C26:0) + H+ + mannose-1D-myo-Inositol 1-phosphate  (cytosol)
   Genes: RHOSPDRAFT_36958
   MetaNetX MNXR137449

23. Ceramide-3 synthase (26C)
   Ceramide-2 Phytosphingosine:n-C26:0) + H+ + NADPH + O2 => Ceramide-3 Phytosphingosine:n-C26:0OH) + H2O + NADP  (cytosol)
   Genes: RHOSPDRAFT_23370
   MetaNetX MNXR126669

24. Inositol phosphorylceramide synthase ceramide 3 26C yeast specific
   Ceramide-3 Phytosphingosine:n-C26:0OH) + 0.01 phosphatidyl 1D myo inositol yeast specific => 0.01 1,2-Diacylglycerol, yeast-specific + 0.01 Inositol phosphorylceramide, ceramide-3 (26C), yeast-specific  (cytosol)
   Genes: RHOSPDRAFT_16857

25. mannose-inositol phosphorylceramide synthase (ceramide-3, 26C), yeast-specific
   GDP-mannose + 0.01 Inositol phosphorylceramide, ceramide-3 (26C), yeast-specific => GDP + H+ + 0.01 mannose-inositol phosphorylceramide, ceramide-3 (26C)  (cytosol)
   Genes: RHOSPDRAFT_3011
   MetaNetX MNXR136088

26. mannose inositol P 2 ceramide synthase ceramide 3 26C yeast specific
   0.01 mannose-inositol phosphorylceramide, ceramide-3 (26C) + 0.01 phosphatidyl 1D myo inositol yeast specific => 0.01 1,2-Diacylglycerol, yeast-specific + 0.01 mannose-(inositol-P)2-ceramide, ceramide-3 (26C), yeast-specific  (cytosol)
   Genes: RHOSPDRAFT_36113

27. Mannose-(inositol-P)2-ceramide, ceramide-3 (26C) phospholipase C
   H2O + 0.01 mannose-(inositol-P)2-ceramide, ceramide-3 (26C), yeast-specific => Ceramide-3 Phytosphingosine:n-C26:0OH) + H+ + Mannose-(inositol-P)2  (cytosol)
   Genes: RHOSPDRAFT_36958
   MetaNetX MNXR137445

28. Mannose-inositol phosphorylceramide, ceramide-3 (26C) phospholipase C
   H2O + 0.01 mannose-inositol phosphorylceramide, ceramide-3 (26C) => Ceramide-3 Phytosphingosine:n-C26:0OH) + H+ + mannose-1D-myo-Inositol 1-phosphate  (cytosol)
   Genes: RHOSPDRAFT_36958
   MetaNetX MNXR137451

29. inositol phosphorylceramide, ceramide-3 (26C) phospholipase C
   H2O + 0.01 Inositol phosphorylceramide, ceramide-3 (26C), yeast-specific => Ceramide-3 Phytosphingosine:n-C26:0OH) + H+ + Inositol 1-phosphate  (cytosol)
   Genes: RHOSPDRAFT_36958
   MetaNetX MNXR137434

30. mannose inositol P 2 ceramide synthase ceramide 2 24C yeast specific
   0.01 mannose-inositol phosphorylceramide, ceramide-2 (26C), yeast-specific + 0.01 phosphatidyl 1D myo inositol yeast specific => 0.01 1,2-Diacylglycerol, yeast-specific + 0.01 mannose-(inositol-P)2-ceramide, ceramide-2 (26C), yeast-specific  (cytosol)
   Genes: RHOSPDRAFT_36113

31. Mannose-(inositol-P)2-ceramide, ceramide-2 (26C) phospholipase C
   H2O + 0.01 mannose-(inositol-P)2-ceramide, ceramide-2 (26C), yeast-specific => Ceramide-2 Phytosphingosine:n-C26:0) + H+ + Mannose-(inositol-P)2  (cytosol)
   Genes: RHOSPDRAFT_36958
   MetaNetX MNXR137443

32. inositol phosphorylceramide, ceramide-2 (26C) phospholipase C
   H2O + 0.01 Inositol phosphorylceramide, ceramide-2 (26C), yeast-specific => Ceramide-2 Phytosphingosine:n-C26:0) + H+ + Inositol 1-phosphate  (cytosol)
   Genes: RHOSPDRAFT_36958
   MetaNetX MNXR137432

33. Ceramide-2 synthase (24C)
   Phytosphingosine + tetracosanoyl-CoA (n-C24:0CoA) => Ceramide-2 Phytosphingosine:n-C24:0) + CoA + H+  (cytosol)
   Genes: RHOSPDRAFT_20762

34. Inositol phosphorylceramide synthase ceramide 2 24C yeast specific
   Ceramide-2 Phytosphingosine:n-C24:0) + 0.01 phosphatidyl 1D myo inositol yeast specific => 0.01 1,2-Diacylglycerol, yeast-specific + 0.01 Inositol phosphorylceramide, ceramide-2 (24C), yeast-specific  (cytosol)
   Genes: RHOSPDRAFT_16857

35. mannose-inositol phosphorylceramide synthase (ceramide-2, 24C), yeast-specific
   GDP-mannose + 0.01 Inositol phosphorylceramide, ceramide-2 (24C), yeast-specific => GDP + H+ + 0.01 mannose-inositol phosphorylceramide, ceramide-2 (24C), yeast-specific  (cytosol)
   Genes: RHOSPDRAFT_3011
   MetaNetX MNXR136091

36. mannose inositol P 2 ceramide synthase ceramide 2 26C yeast specific
   0.01 mannose-inositol phosphorylceramide, ceramide-2 (24C), yeast-specific + 0.01 phosphatidyl 1D myo inositol yeast specific => 0.01 1,2-Diacylglycerol, yeast-specific + 0.01 mannose-(inositol-P)2-ceramide, ceramide-2 (24C), yeast-specific  (cytosol)
   Genes: RHOSPDRAFT_36113

37. Mannose-(inositol-P)2-ceramide, ceramide-2 (24C) phospholipase C
   H2O + 0.01 mannose-(inositol-P)2-ceramide, ceramide-2 (24C), yeast-specific => Ceramide-2 Phytosphingosine:n-C24:0) + H+ + Mannose-(inositol-P)2  (cytosol)
   Genes: RHOSPDRAFT_36958
   MetaNetX MNXR137442

38. Ceramide-3 synthase (24C)
   Ceramide-2 Phytosphingosine:n-C24:0) + H+ + NADPH + O2 => Ceramide-3 Phytosphingosine:n-C24:0OH) + H2O + NADP  (cytosol)
   Genes: RHOSPDRAFT_23370
   MetaNetX MNXR126670

39. Inositol phosphorylceramide synthase ceramide 3 24C yeast specific
   Ceramide-3 Phytosphingosine:n-C24:0OH) + 0.01 phosphatidyl 1D myo inositol yeast specific => 0.01 1,2-Diacylglycerol, yeast-specific + 0.01 Inositol phosphorylceramide, ceramide-3 (24C), yeast-specific  (cytosol)
   Genes: RHOSPDRAFT_16857

40. mannose-inositol phosphorylceramide synthase (ceramide-3, 24C), yeast-specific
   GDP-mannose + 0.01 Inositol phosphorylceramide, ceramide-3 (24C), yeast-specific => GDP + H+ + 0.01 mannose-inositol phosphorylceramide, ceramide-3 (24C), yeast-specific  (cytosol)
   Genes: RHOSPDRAFT_3011
   MetaNetX MNXR136089

41. Mannose-inositol phosphorylceramide, ceramide-3 (24C) phospholipase C
   H2O + 0.01 mannose-inositol phosphorylceramide, ceramide-3 (24C), yeast-specific => Ceramide-3 Phytosphingosine:n-C24:0OH) + H+ + mannose-1D-myo-Inositol 1-phosphate  (cytosol)
   Genes: RHOSPDRAFT_36958
   MetaNetX MNXR137450

42. mannose inositol P 2 ceramide synthase ceramide 3 24C yeast specific
   0.01 mannose-inositol phosphorylceramide, ceramide-3 (24C), yeast-specific + 0.01 phosphatidyl 1D myo inositol yeast specific => 0.01 1,2-Diacylglycerol, yeast-specific + 0.01 mannose-(inositol-P)2-ceramide, ceramide-3 (24C), yeast-specific  (cytosol)
   Genes: RHOSPDRAFT_36113

43. Mannose-(inositol-P)2-ceramide, ceramide-3 (24C) phospholipase C
   H2O + 0.01 mannose-(inositol-P)2-ceramide, ceramide-3 (24C), yeast-specific => Ceramide-3 Phytosphingosine:n-C24:0OH) + H+ + Mannose-(inositol-P)2  (cytosol)
   Genes: RHOSPDRAFT_36958
   MetaNetX MNXR137444

44. inositol phosphorylceramide, ceramide-3 (24C) phospholipase C
   H2O + 0.01 Inositol phosphorylceramide, ceramide-3 (24C), yeast-specific => Ceramide-3 Phytosphingosine:n-C24:0OH) + H+ + Inositol 1-phosphate  (cytosol)
   Genes: RHOSPDRAFT_36958
   MetaNetX MNXR137433

45. Mannose-inositol phosphorylceramide, ceramide-2 (24C) phospholipase C
   H2O + 0.01 mannose-inositol phosphorylceramide, ceramide-2 (24C), yeast-specific => Ceramide-2 Phytosphingosine:n-C24:0) + H+ + mannose-1D-myo-Inositol 1-phosphate  (cytosol)
   Genes: RHOSPDRAFT_36958
   MetaNetX MNXR137448

46. inositol phosphorylceramide, ceramide-2 (24C) phospholipase C
   H2O + 0.01 Inositol phosphorylceramide, ceramide-2 (24C), yeast-specific => Ceramide-2 Phytosphingosine:n-C24:0) + H+ + Inositol 1-phosphate  (cytosol)
   Genes: RHOSPDRAFT_36958
   MetaNetX MNXR137431

47. sphingolipid long chain base kinase (phytosphingosine)
   ATP + Phytosphingosine => ADP + H+ + Phytosphingosine 1-phosphate  (cytosol)
   Genes: RHOSPDRAFT_22074
   MetaNetX MNXR104440

48. phytosphingosine phosphate lyase
   Phytosphingosine 1-phosphate => 2-Hydroxy-hexadecanal + Phosphoethanolamine  (cytosol)
   Genes: RHOSPDRAFT_33957
   MetaNetX MNXR103262

49. Ceramide-1 synthase (26C)
   Hexacosanoyl-CoA + Sphinganine => Ceramide-1 Sphinganine:n-C26:0) + CoA + H+  (cytosol)
   Genes: RHOSPDRAFT_20762
   MetaNetX MNXR126619

50. Inositol phosphorylceramide synthase ceramide 1 26C yeast specific
   Ceramide-1 Sphinganine:n-C26:0) + 0.01 phosphatidyl 1D myo inositol yeast specific => 0.01 1,2-Diacylglycerol, yeast-specific + 0.01 Inositol phosphorylceramide, ceramide-1 (26C), yeast-specific  (cytosol)
   Genes: RHOSPDRAFT_16857

51. mannose-inositol phosphorylceramide synthase (ceramide-1, 26C), yeast-specific
   GDP-mannose + 0.01 Inositol phosphorylceramide, ceramide-1 (26C), yeast-specific => GDP + H+ + 0.01 mannose-inositol phosphorylceramide, ceramide-1 (26C), yeast-specific  (cytosol)
   Genes: RHOSPDRAFT_3011
   MetaNetX MNXR136092

52. mannose inositol P 2 ceramide synthase ceramide 1 26C yeast specific
   0.01 mannose-inositol phosphorylceramide, ceramide-1 (26C), yeast-specific + 0.01 phosphatidyl 1D myo inositol yeast specific => 0.01 1,2-Diacylglycerol, yeast-specific + 0.01 mannose-(inositol-P)2-ceramide, ceramide-1 (26C), yeast-specific  (cytosol)
   Genes: RHOSPDRAFT_36113

53. Mannose-(inositol-P)2-ceramide, ceramide-1 (26C) phospholipase C
   H2O + 0.01 mannose-(inositol-P)2-ceramide, ceramide-1 (26C), yeast-specific => Ceramide-1 Sphinganine:n-C26:0) + H+ + Mannose-(inositol-P)2  (cytosol)
   Genes: RHOSPDRAFT_36958
   MetaNetX MNXR137441

54. Mannose-inositol phosphorylceramide, ceramide-1 (26C) phospholipase C
   H2O + 0.01 mannose-inositol phosphorylceramide, ceramide-1 (26C), yeast-specific => Ceramide-1 Sphinganine:n-C26:0) + H+ + mannose-1D-myo-Inositol 1-phosphate  (cytosol)
   Genes: RHOSPDRAFT_36958
   MetaNetX MNXR137447

55. inositol phosphorylceramide, ceramide-1 (26C) phospholipase C
   H2O + 0.01 Inositol phosphorylceramide, ceramide-1 (26C), yeast-specific => Ceramide-1 Sphinganine:n-C26:0) + H+ + Inositol 1-phosphate  (cytosol)
   Genes: RHOSPDRAFT_36958
   MetaNetX MNXR137430

Genes: RHOSPDRAFT_36958, RHOSPDRAFT_3011, RHOSPDRAFT_21998, RHOSPDRAFT_36113, RHOSPDRAFT_20762, RHOSPDRAFT_36041, RHOSPDRAFT_16857, RHOSPDRAFT_22074, RHOSPDRAFT_23370, RHOSPDRAFT_31880, RHOSPDRAFT_28096, RHOSPDRAFT_2937, RHOSPDRAFT_33957